Protein modification > pyroglutamate formation > pyrrolidone-carboxylate peptidase
Solanum tuberosum, MapMan bin assignment (Mercator4 v7, UniTato)

Identifier: 18.15.2
Parent bin: Protein modification > pyroglutamate formation

Genes assigned to this bin (2):
- Soltu.DM.01G040710
- Soltu.DM.05G009020
